Pathway: Lipopolysaccharide biosynthesis - Aliiroseovarius crassostreae
KEGG pathway acro00540
Organism: Aliiroseovarius crassostreae (Prokaryotes > Bacteria > Alphaproteobacteria > Aliiroseovarius)
The steps and any description are KEGG's general ones. This genome's genes are matched to them by orthology.
Class: Metabolism > Glycan biosynthesis and metabolism

Lipopolysaccharide (LPS) is the major component of the outer membrane of Gram-negative bacteria consisting of three domains: a hydrophobic anchor called lipid A, a non-repeating core oligosaccharide (OS) and a repetitive glycan polymer called O-antigen or O-polysaccharide (O-PS). The enzymes for the biosynthesis of lipid A are well conserved among Gram-negative bacterial species. The core OS connecting lipid A with O-antigen is divided into inner and outer parts. Five core types, K-12 and R1-R4, are identified in Escherichia coli, with the common inner part composed of Kdo (ketodeoxyoctulosonic acid) and Hep (heptose) residues and the outer part made of various sugar residues. O-antigen is the most variable part used for serotyping of pathogenic Escherichia coli, where about 170 types are known. All three domains are involved in toxicity, pathogenicity, antimicrobial resistance and other activities.

KDO2-lipid A biosynthesis, Raetz pathway, LpxL-LpxM type (module M00060, partly present)
1) UDP-N-acetyl-alpha-D-glucosamine => UDP-3-O-(3-hydroxytetradecanoyl)-N-acetylglucosamine. (3R)-3-Hydroxytetradecanoyl-[acyl-carrier protein] + UDP-N-acetyl-alpha-D-glucosamine <=> Acyl-carrier protein + UDP-3-O-(3-hydroxytetradecanoyl)-N-acetylglucosamine (R04567, EC 2.3.1.129). Catalysed by UDP-N-acetylglucosamine acyltransferase: lpxA (K3J57_06815).
2) UDP-3-O-(3-hydroxytetradecanoyl)-N-acetylglucosamine => UDP-3-O-(3-hydroxytetradecanoyl)-D-glucosamine. UDP-3-O-(3-hydroxytetradecanoyl)-N-acetylglucosamine + H2O <=> UDP-3-O-(3-hydroxytetradecanoyl)-D-glucosamine + Acetate (R04587, EC 3.5.1.108). Catalysed by UDP-3-O-[3-hydroxymyristoyl] N-acetylglucosamine deacetylase: lpxC (K3J57_05515).
3) UDP-3-O-(3-hydroxytetradecanoyl)-D-glucosamine => UDP-2,3-bis(3-hydroxytetradecanoyl)glucosamine. UDP-3-O-(3-hydroxytetradecanoyl)-D-glucosamine + (3R)-3-Hydroxytetradecanoyl-[acyl-carrier protein] <=> UDP-2,3-bis(3-hydroxytetradecanoyl)glucosamine + Acyl-carrier protein (R04550, EC 2.3.1.191). Catalysed by UDP-3-O-[3-hydroxymyristoyl] glucosamine N-acyltransferase: K3J57_05750.
4) UDP-2,3-bis(3-hydroxytetradecanoyl)glucosamine => Lipid X. UDP-2,3-bis(3-hydroxytetradecanoyl)glucosamine + H2O <=> UMP + Lipid X (R04549, EC 3.6.1.54). Catalysed by UDP-2,3-diacylglucosamine hydrolase: lpxI (K3J57_06810).
5) UDP-2,3-bis(3-hydroxytetradecanoyl)glucosamine + Lipid X => Lipid A disaccharide. UDP-2,3-bis(3-hydroxytetradecanoyl)glucosamine + Lipid X <=> UDP + Lipid A disaccharide (R04606, EC 2.4.1.182). Catalysed by lipid-A-disaccharide synthase: lpxB (K3J57_06805).
6) Lipid A disaccharide => 2,3,2'3'-Tetrakis(3-hydroxytetradecanoyl)-D-glucosaminyl-1,6-beta-D-glucosamine 1,4'-bisphosphate. ATP + Lipid A disaccharide <=> ADP + 2,3,2'3'-Tetrakis(3-hydroxytetradecanoyl)-D-glucosaminyl-1,6-beta-D-glucosamine 1,4'-bisphosphate (R04657, EC 2.7.1.130). Catalysed by tetraacyldisaccharide 4'-kinase: lpxK (K3J57_14135).
7) 2,3,2'3'-Tetrakis(3-hydroxytetradecanoyl)-D-glucosaminyl-1,6-beta-D-glucosamine 1,4'-bisphosphate => 3-Deoxy-D-manno-octulosonyl-lipid IV(A). Reaction R04658. No gene is listed for this step.
8) 3-Deoxy-D-manno-octulosonyl-lipid IV(A) => KDO2-lipid IVA. Reaction R05074. No gene is listed for this step.
9) KDO2-lipid IVA => Lauroyl-KDO2-lipid IV(A). Dodecanoyl-[acyl-carrier protein] + KDO2-lipid IVA <=> Lauroyl-KDO2-lipid IV(A) + Acyl-carrier protein (R05146, EC 2.3.1.241). Catalysed by Kdo2-lipid IVA lauroyltransferase/acyltransferase: K3J57_09385.
10) Lauroyl-KDO2-lipid IV(A) => KDO2-lipid A. Reaction R05075. No gene is listed for this step.

Further reactions
- Octadecanoyl-[acyl-carrier protein] + H. pylori KDO2-lipid IVA <=> Stearoyl-KDO2-lipid IVA + Acyl-carrier protein (R12193, EC 2.3.1.-). Catalysed by Kdo2-lipid IVA lauroyltransferase/acyltransferase: K3J57_09385.
